A KEGG organism pathway
Organism: Thermococcus sp. 2319x1 (Prokaryotes > Archaea > Methanobacteriota > Thermococcus)
The steps and any description are KEGG's general ones. This genome's genes are matched to them by orthology.

Reactions
- 1D-myo-Inositol 3-phosphate => myo-Inositol. 1D-myo-Inositol 3-phosphate + H2O <=> myo-Inositol + Orthophosphate (R01187, EC 3.1.3.25). Catalysed by myo-inositol-1(or 4)-monophosphatase: ADU37_CDS11280.
- Inositol 1-phosphate => myo-Inositol. Inositol 1-phosphate + H2O <=> myo-Inositol + Orthophosphate (R01185, EC 3.1.3.25). Catalysed by myo-inositol-1(or 4)-monophosphatase: ADU37_CDS11280.
- Glycerone phosphate => D-Glyceraldehyde 3-phosphate. D-Glyceraldehyde 3-phosphate <=> Glycerone phosphate (R01015, EC 5.3.1.1). Catalysed by triosephosphate isomerase (TIM): ADU37_CDS17130.
- myo-Inositol 4-phosphate => myo-Inositol. myo-Inositol 4-phosphate + H2O <=> myo-Inositol + Orthophosphate (R01186, EC 3.1.3.25). Catalysed by myo-inositol-1(or 4)-monophosphatase: ADU37_CDS11280.
- D-Glucose 6-phosphate <=> 1D-myo-Inositol 3-phosphate (R07324, EC 5.5.1.4). Catalysed by myo-inositol-1-phosphate synthase: ADU37_CDS19110.

The pathway described above: Inositol phosphate metabolism - Thermococcus sp. 2319x1
KEGG pathway thv00562
Class: Metabolism > Carbohydrate metabolism
